Thiamine diphosphate biosynthesis in Rhodovulum adriaticum

Class: Cofactor biosynthesis. Proteins placed by automatic annotation (unreviewed entries).

Sub-pathway: 4-methyl-5-(2-phosphoethyl)-thiazole from 5-(2-hydroxyethyl)-4-methylthiazole
Step 1 of 1: hydroxyethylthiazole kinase (EC 2.7.1.50). Genes: thiM (EV656_107102, A0A4R2NLI0)
  5-(2-hydroxyethyl)-4-methylthiazole + ATP = 4-methyl-5-(2-phosphooxyethyl)-thiazole + ADP + H(+) [RHEA:24212]

Sub-pathway: thiamine phosphate from 4-amino-2-methyl-5-diphosphomethylpyrimidine and 4-methyl-5-(2-phosphoethyl)-thiazole
Step 1 of 1: thiamine phosphate synthase (EC 2.5.1.3). Genes: thiE (EV656_107103, A0A4R2NL09)
  2-(2-carboxy-4-methylthiazol-5-yl)ethyl phosphate + 4-amino-2-methyl-5-(diphosphooxymethyl)pyrimidine + 2 H(+) = thiamine phosphate + CO2 + diphosphate [RHEA:47848]
  2-[(2R,5Z)-2-carboxy-4-methylthiazol-5(2H)-ylidene]ethyl phosphate + 4-amino-2-methyl-5-(diphosphooxymethyl)pyrimidine + 2 H(+) = thiamine phosphate + CO2 + diphosphate [RHEA:47844]
  4-methyl-5-(2-phosphooxyethyl)-thiazole + 4-amino-2-methyl-5-(diphosphooxymethyl)pyrimidine + H(+) = thiamine phosphate + diphosphate [RHEA:22328]

Not placed at a step:
Member: phosphomethylpyrimidine synthase (EC 4.1.99.17). Genes: thiC (EV656_10466, A0A4V2SLE7)
  5-amino-1-(5-phospho-beta-D-ribosyl)imidazole + S-adenosyl-L-methionine = 4-amino-2-methyl-5-(phosphooxymethyl)pyrimidine + CO + 5'-deoxyadenosine + formate + L-methionine + 3 H(+) [RHEA:24840]
Other members. Genes: EV656_107104 (A0A4R2NM37)
